Organism: Vagococcus martis. Proteins placed by automatic annotation (unreviewed entries).

Sub-pathway: (S)-tetrahydrodipicolinate from L-aspartate
Step 1 of 4: aspartate kinase (EC 2.7.2.4). Genes: BW731_00530 (A0A1V4DE17), BW731_07505 (A0A1V4DHU7)
  L-aspartate + ATP = 4-phospho-L-aspartate + ADP [RHEA:23776]
Step 2 of 4: aspartate-semialdehyde dehydrogenase (EC 1.2.1.11). Genes: asd (BW731_00535, A0A1V4DF03)
  L-aspartate 4-semialdehyde + phosphate + NADP(+) = 4-phospho-L-aspartate + NADPH + H(+) [RHEA:24284]
Step 3 of 4: 4-hydroxy-tetrahydrodipicolinate synthase (EC 4.3.3.7). Genes: dapA (BW731_07500, A0A1V4DHL7)
  L-aspartate 4-semialdehyde + pyruvate = (2S,4S)-4-hydroxy-2,3,4,5-tetrahydrodipicolinate + H2O + H(+) [RHEA:34171]

Sub-pathway: L-lysine from DL-2,6-diaminopimelate
Step 1 of 1: diaminopimelate decarboxylase (EC 4.1.1.20). Genes: lysA (BW731_07475, A0A1V4DHW1)
  meso-2,6-diaminopimelate + H(+) = L-lysine + CO2 [RHEA:15101]

Sub-pathway: LL-2,6-diaminopimelate from (S)-tetrahydrodipicolinate (acetylase route)
Step 1 of 3: tetrahydrodipicolinate N-acetyltransferase (EC 2.3.1.89). Genes: dapH (BW731_07490, A0A1V4DHM4)
  (S)-2,3,4,5-tetrahydrodipicolinate + acetyl-CoA + H2O = L-2-acetamido-6-oxoheptanedioate + CoA [RHEA:13085]

Sub-pathway: LL-2,6-diaminopimelate from (S)-tetrahydrodipicolinate (succinylase route)
Step 3 of 3: succinyl-diaminopimelate desuccinylase (EC 3.5.1.18). Genes: BW731_06275 (A0A1V4DH85)
  N-succinyl-(2S,6S)-2,6-diaminopimelate + H2O = (2S,6S)-2,6-diaminopimelate + succinate [RHEA:22608]

Pathway: L-lysine biosynthesis via DAP pathway (amino-acid biosynthesis) in Vagococcus martis.
